Ubiquinone and other terpenoid-quinone biosynthesis - Sideroxydans sp. CL21
KEGG pathway side00130
Organism: Sideroxydans sp. CL21 (Prokaryotes > Bacteria > Pseudomonadota > Betaproteobacteria)
Genes are placed on KEGG's reference pathway by orthology. The organism may not use every step.
Class: Metabolism > Metabolism of cofactors and vitamins

Reactions:
* 2-Methoxy-6-all-trans-polyprenyl-1,4-benzoquinol => 5-Methoxy-2-methyl-3-(all-trans-polyprenyl)benzene-1,4-diol. S-Adenosyl-L-methionine + 2-Methoxy-6-all-trans-polyprenyl-1,4-benzoquinol <=> S-Adenosyl-L-homocysteine + 5-Methoxy-2-methyl-3-(all-trans-polyprenyl)benzene-1,4-diol (R09737, EC 2.1.1.201). Catalysed by demethylmenaquinone methyltransferase / 2-methoxy-6-polyprenyl-1,4-benzoquinol methylase: source:FIG (SIDCL21_0290).
* Demethylmenaquinol => Menaquinol. Demethylmenaquinol + S-Adenosyl-L-methionine <=> Menaquinol + S-Adenosyl-L-homocysteine (R09736, EC 2.1.1.163). Catalysed by demethylmenaquinone methyltransferase / 2-methoxy-6-polyprenyl-1,4-benzoquinol methylase: source:FIG.
* Chorismate <=> 4-Hydroxybenzoate. 4-Hydroxybenzoate + Pyruvate <=> Chorismate (R01302, EC 4.1.3.40). Catalysed by chorismate lyase / 3-hydroxybenzoate synthase: source:FIG (SIDCL21_0299).
* 4-Hydroxy-3-polyprenylbenzoate => 2-Polyprenylphenol. 2-Polyprenylphenol + CO2 <=> 4-Hydroxy-3-polyprenylbenzoate (R04985, EC 4.1.1.98). Catalysed by 4-hydroxy-3-polyprenylbenzoate decarboxylase: source:FIG (SIDCL21_0149).
* Phylloquinone => Phylloquinol. Phylloquinone + NADH + H+ <=> Phylloquinol + NAD+ (R03816, EC 1.6.5.2). Catalysed by NAD(P)H dehydrogenase (quinone): source:FIG (SIDCL21_0020); NAD(P)H dehydrogenase (quinone): source:FIG (SIDCL21_0739).
* Menaquinone => Menaquinol. Menaquinone + H+ + NADH <=> Menaquinol + NAD+ (R02964, EC 1.6.5.2). Catalysed by NAD(P)H dehydrogenase (quinone): source:FIG; NAD(P)H dehydrogenase (quinone): source:FIG.
* 2-Polyprenyl-6-methoxy-1,4-benzoquinone + S-Adenosyl-L-methionine <=> 2-Polyprenyl-3-methyl-6-methoxy-1,4-benzoquinone + S-Adenosyl-L-homocysteine (R08774). Catalysed by demethylmenaquinone methyltransferase / 2-methoxy-6-polyprenyl-1,4-benzoquinol methylase: source:FIG.
